BCORL1: predicted functional interactions
Reactome functional interaction network. Organism: Homo sapiens.

- BCORL1 has a predicted functional interaction (classifier score) with CBX2 (0.91), CBX3 (0.91), CBX6 (0.91), CBX8 (0.91), E2F6 (0.91), KLF3 (0.91), KLF8 (0.91), L3MBTL2 (0.91), PCGF1 (0.92), PCGF6 (0.93), PHF21A (0.91), RING1 (0.91), RYBP (0.93).